Biosynthesis of various siderophores - Acinetobacter indicus
KEGG pathway aid00975
Organism: Acinetobacter indicus (Prokaryotes > Bacteria > other Gammaproteobacteria > Acinetobacter)
Derived from the reference map by orthology, which does not show that the pathway is active here.
Class: Metabolism > Biosynthesis of other secondary metabolites

Reactions:
Links L-Aspartate 4-semialdehyde and L-2,4-Diaminobutanoate. L-Glutamate + L-Aspartate 4-semialdehyde <=> 2-Oxoglutarate + L-2,4-Diaminobutanoate (R06977, EC 2.6.1.76). Catalysed by diaminobutyrate-2-oxoglutarate transaminase: CTZ23_09655.
Links L-2,4-Diaminobutanoate and 1,3-Diaminopropane. L-2,4-Diaminobutanoate <=> 1,3-Diaminopropane + CO2 (R07650, EC 4.1.1.86). Catalysed by L-2,4-diaminobutyrate decarboxylase: CTZ23_09650.
Cadaverine + FADH2 + Oxygen <=> N-Hydroxycadaverine + FAD + H2O (R13598, EC 1.14.13.-). Catalysed by putrescine/cadaverine/1,3-diaminopropane N-hydroxylase: CTZ23_10465.
